A KEGG organism pathway
Organism: Triticum urartu (red wild einkorn wheat) (Eukaryotes > Plants > Monocots > Grass family)
Projected from a reference pathway through KEGG orthologs, so not all of it need apply to this organism.

Reaction sequence 1
1) Pyruvate => (S)-2-Acetolactate. (S)-2-Acetolactate + CO2 <=> 2 Pyruvate (R00226, EC 2.2.1.6). Catalysed by acetolactate synthase I/II/III large subunit: 125512946, 125516036; acetolactate synthase I/III small subunit: 125513282, 125550708.
2) (S)-2-Acetolactate <=> 3-Hydroxy-3-methyl-2-oxobutanoic acid (R05071, EC 1.1.1.86). Catalysed by ketol-acid reductoisomerase: 125530074, 125530094.
3) 3-Hydroxy-3-methyl-2-oxobutanoic acid <=> (R)-2,3-Dihydroxy-3-methylbutanoate. (R)-2,3-Dihydroxy-3-methylbutanoate + NADP+ <=> 3-Hydroxy-3-methyl-2-oxobutanoic acid + NADPH + H+ (R04440, EC 1.1.1.86). Catalysed by ketol-acid reductoisomerase: 125530074, 125530094.
* Alternative to steps 2-3: (S)-2-Acetolactate => (R)-2,3-Dihydroxy-3-methylbutanoate. (R)-2,3-Dihydroxy-3-methylbutanoate + NADP+ <=> (S)-2-Acetolactate + NADPH + H+ (R04439, EC 1.1.1.86). Catalysed by ketol-acid reductoisomerase: 125530074, 125530094.
4) (R)-2,3-Dihydroxy-3-methylbutanoate => 3-Methyl-2-oxobutanoic acid. (R)-2,3-Dihydroxy-3-methylbutanoate <=> 3-Methyl-2-oxobutanoic acid + H2O (R04441, EC 4.2.1.9). Catalysed by dihydroxy-acid dehydratase: 125520479.
5) 3-Methyl-2-oxobutanoic acid => L-Valine. L-Valine + 2-Oxoglutarate <=> 3-Methyl-2-oxobutanoic acid + L-Glutamate (R01214, EC 2.6.1.42). Catalysed by branched-chain amino acid aminotransferase: 125511504, 125512854, 125528673, 125539362, 125552433.
6) New starting compound: 2-Oxobutanoate => (S)-2-Aceto-2-hydroxybutanoate. Pyruvate + 2-Oxobutanoate <=> (S)-2-Aceto-2-hydroxybutanoate + CO2 (R08648, EC 2.2.1.6). Catalysed by acetolactate synthase I/II/III large subunit: 125512946, 125516036; acetolactate synthase I/III small subunit: 125513282, 125550708.
7) (S)-2-Aceto-2-hydroxybutanoate <=> (R)-3-Hydroxy-3-methyl-2-oxopentanoate (R05069, EC 1.1.1.86). Catalysed by ketol-acid reductoisomerase: 125530074, 125530094.
8) (R)-3-Hydroxy-3-methyl-2-oxopentanoate <=> (R)-2,3-Dihydroxy-3-methylpentanoate. (R)-2,3-Dihydroxy-3-methylpentanoate + NADP+ <=> (R)-3-Hydroxy-3-methyl-2-oxopentanoate + NADPH + H+ (R05068, EC 1.1.1.86). Catalysed by ketol-acid reductoisomerase: 125530074, 125530094.
9) (R)-2,3-Dihydroxy-3-methylpentanoate => (S)-3-Methyl-2-oxopentanoic acid. (R)-2,3-Dihydroxy-3-methylpentanoate <=> (S)-3-Methyl-2-oxopentanoic acid + H2O (R05070, EC 4.2.1.9). Catalysed by dihydroxy-acid dehydratase: 125520479.
10) (S)-3-Methyl-2-oxopentanoic acid => L-Isoleucine. L-Isoleucine + 2-Oxoglutarate <=> (S)-3-Methyl-2-oxopentanoic acid + L-Glutamate (R02199, EC 2.6.1.42). Catalysed by branched-chain amino acid aminotransferase: 125511504, 125512854, 125528673, 125539362, 125552433.

Reaction sequence 2
1) 3-Methyl-2-oxobutanoic acid + Acetyl-CoA => alpha-Isopropylmalate. alpha-Isopropylmalate + CoA <=> Acetyl-CoA + 3-Methyl-2-oxobutanoic acid + H2O (R01213, EC 2.3.3.13). Catalysed by 2-isopropylmalate synthase: 125508676, 125515519, 125522766.
2) alpha-Isopropylmalate <=> (2R,3S)-3-Isopropylmalate. alpha-Isopropylmalate <=> 2-Isopropylmaleate + H2O (R03968, EC 4.2.1.33). Catalysed by 3-isopropylmalate/(R)-2-methylmalate dehydratase large subunit: IIL1 (125512496); 3-isopropylmalate/(R)-2-methylmalate dehydratase small subunit: 125513963. Then: (2R,3S)-3-Isopropylmalate <=> 2-Isopropylmaleate + H2O (R04001, EC 4.2.1.33). Catalysed by 3-isopropylmalate/(R)-2-methylmalate dehydratase large subunit: IIL1; 3-isopropylmalate/(R)-2-methylmalate dehydratase small subunit: 125513963.
3) (2R,3S)-3-Isopropylmalate => 4-Methyl-2-oxopentanoate. (2R,3S)-3-Isopropylmalate + NAD+ <=> (2S)-2-Isopropyl-3-oxosuccinate + NADH + H+ (R04426, EC 1.1.1.85). Catalysed by 3-isopropylmalate dehydrogenase: 125529502, 125540364. Then: 4-Methyl-2-oxopentanoate + CO2 <=> (2S)-2-Isopropyl-3-oxosuccinate (R01652). Non-enzymatic.

Reaction sequence 3 (genes listed for only part of it)
1) Pyruvate => (R)-2-Methylmalate. Reaction R07399. No gene is listed for this step.
2) (R)-2-Methylmalate => 2-Methylmaleate. (R)-2-Methylmalate <=> 2-Methylmaleate + H2O (R03896, EC 4.2.1.35). Catalysed by 3-isopropylmalate/(R)-2-methylmalate dehydratase large subunit: IIL1; 3-isopropylmalate/(R)-2-methylmalate dehydratase small subunit: 125513963.
3) 2-Methylmaleate => D-erythro-3-Methylmalate. 2-Methylmaleate + H2O <=> D-erythro-3-Methylmalate (R03898, EC 4.2.1.35). Catalysed by 3-isopropylmalate/(R)-2-methylmalate dehydratase large subunit: IIL1; 3-isopropylmalate/(R)-2-methylmalate dehydratase small subunit: 125513963.
4) D-erythro-3-Methylmalate => 2-Oxobutanoate. 2-Oxobutanoate + CO2 + NADH + H+ <=> D-erythro-3-Methylmalate + NAD+ (R00994, EC 1.1.1.85). Catalysed by 3-isopropylmalate dehydrogenase: 125529502, 125540364.

Further reactions
* L-Threonine => 2-Oxobutanoate. L-Threonine <=> 2-Oxobutanoate + Ammonia (R00996, EC 4.3.1.19). Catalysed by threonine dehydratase: LOC125507217 (125507217), OMR1 (125530826).
* L-Leucine <=> 4-Methyl-2-oxopentanoate. L-Leucine + 2-Oxoglutarate <=> 4-Methyl-2-oxopentanoate + L-Glutamate (R01090, EC 2.6.1.42). Catalysed by branched-chain amino acid aminotransferase: 125511504, 125512854, 125528673, 125539362, 125552433.

The pathway described above: Valine, leucine and isoleucine biosynthesis - Triticum urartu (red wild einkorn wheat)
KEGG pathway tua00290
Class: Metabolism > Amino acid metabolism

Modules complete in this genome
* Valine/isoleucine biosynthesis, pyruvate => valine / 2-oxobutanoate => isoleucine (M00019)
* Isoleucine biosynthesis, threonine => 2-oxobutanoate => isoleucine (M00570)
* Leucine biosynthesis, 2-oxoisovalerate => 2-oxoisocaproate (M00432)
